Vascular smooth muscle contraction - Emys orbicularis (European pond turtle)
KEGG pathway eob04270
Organism: Emys orbicularis (European pond turtle) (Eukaryotes > Animals > Reptiles > Testudines)
Derived from the reference map by orthology, which does not show that the pathway is active here.
Only part of this genome's gene assignments is listed here.
Class: Organismal Systems > Circulatory system

Interactions and regulation (reference wiring, genes placed by orthology)
* Calcium cation activates CALM2 group (CALM2, CALM1, CALM3, CALML6, 135881638 [CALM]).
* CALM2 group activates MYLK.
* MYLK activates MYL9 by phosphorylation.
* L-Noradrenaline activates ADRA1A/ADRA1B/ADRA1D.
* ADRA1A/ADRA1B/ADRA1D activates GNA11/135880484 [GNAQ] and GNA13.
* GNA11/135880484 [GNAQ] activates PLA2G12A group (PLA2G12A, PLA2G12B, 135873050 [PLA2G], 135877751 [PLA2G4]) and PLCB1 group (PLCB1, PLCB4, PLCB2, PLCB3).
* PLA2G12A group activates Arachidonate.
* PLCB1 group activates D-myo-Inositol 1,4,5-trisphosphate and Diacylglycerol.
* D-myo-Inositol 1,4,5-trisphosphate activates ITPR1/ITPR2.
* Diacylglycerol activates PRKCA group (PRKCA, PRKCB, PRKCG, PRKCD, PRKCE, PRKCQ).
* PRKCA group activates BRAF/RAF1.
* BRAF/RAF1 activates MAP2K1/MAP2K2 by phosphorylation.
* GNA13 activates AVPR1B and ARHGEF12.
* AVPR1B activates GNA11/135880484 [GNAQ].
* ARHGEF12 activates RHOA/135894969 [RHOA].
* RHOA/135894969 [RHOA] activates ROCK1/ROCK2.
* ROCK1/ROCK2 inhibits PPP1CB group (PPP1CB, PPP1CA, PPP1CC, PPP1R12A, PPP1R12B, 135891745 [PPP1C]).
* PPP1CB group inhibits MYL9 by dephosphorylation.
* 20-HETE inhibits KCNMA1/KCNMB2.
* 135879459 [AVP] activates AVPR1B.
* Adenosine activates ADORA2A.
* ADORA2A activates GNAS.
* GNAS activates ADCY1 group (ADCY1, ADCY2, ADCY3, ADCY4, ADCY5, ADCY7, ADCY8, ADCY9).
* ADCY1 group activates 3',5'-Cyclic AMP.
* 3',5'-Cyclic AMP activates 135891736 [PKA].
* 135891736 [PKA] activates KCNMA1/KCNMB2.
* 135891736 [PKA] inhibits MYLK and ITPR1/ITPR2.
* AGTR1 activates GNA11/135880484 [GNAQ] and GNA13.
* EDNRA activates GNA11/135880484 [GNAQ] and GNA13.
* 14,15-EET/11,12-EET/8,9-EET activates KCNMA1/KCNMB2.
* Nitric oxide activates GUCY1A1 group (GUCY1A1, GUCY1A2, GUCY1B1, 135884118 [GUCY1B]).
* GUCY1A1 group activates 3',5'-Cyclic GMP.
* 3',5'-Cyclic GMP activates PRKG1.
* PRKG1 activates KCNMA1/KCNMB2 and PPP1CB group.

Genes
* MYLK (135885453): myosin-light-chain kinase [K00907; EC 2.7.11.18]
* 135873050: secretory phospholipase A2 [K01047; EC 3.1.1.4]
* PLA2G12A (135879065): secretory phospholipase A2 [K01047; EC 3.1.1.4]
* PLA2G12B (135881930): secretory phospholipase A2 [K01047; EC 3.1.1.4]
* CALM2 (135875525): calmodulin [K02183]
* CALM1 (135878578): calmodulin [K02183]
* 135881638: calmodulin [K02183]
* CALM3 (135893223): calmodulin [K02183]
* CALML6 (135893593): calmodulin [K02183]
* PRKCA (135888455): classical protein kinase C alpha type [K02677; EC 2.7.11.13]
* ADRA1A (135874351): adrenergic receptor alpha-1A [K04135]
* ADRA1B (135882559): adrenergic receptor alpha-1B [K04136]
* ADRA1D (135879329): adrenergic receptor alpha-1D [K04137]
* AGTR1 (135883438): angiotensin II receptor type 1 [K04166]
* EDNRA (135879174): endothelin receptor type A [K04197]
* AVPR1B (135878405): arginine vasopressin receptor 1B [K04227]
* ADORA2A (135890381): adenosine receptor A2a [K04266]
* 135891736: cAMP-dependent protein kinase catalytic subunit alpha-like [K04345; EC 2.7.11.11]
* BRAF (135873114): B-Raf proto-oncogene serine/threonine-protein kinase [K04365; EC 2.7.11.1]
* RAF1 (135881820): RAF proto-oncogene serine/threonine-protein kinase [K04366; EC 2.7.11.1]
* MAP2K1 (135884495): mitogen-activated protein kinase kinase 1 [K04368; EC 2.7.12.2]
* MAP2K2 (135894034): mitogen-activated protein kinase kinase 2 [K04369; EC 2.7.12.2]
* RHOA (135881897): Ras homolog gene family, member A [K04513]
* 135894969: Ras homolog gene family, member A [K04513]
* ROCK1 (135873265): Rho-associated protein kinase 1 [K04514; EC 2.7.11.39]
* GNAS (135887094): guanine nucleotide-binding protein G(s) subunit alpha [K04632]
* 135880484: guanine nucleotide-binding protein G(q) subunit alpha [K04634]
* GNA11 (135894246): guanine nucleotide-binding protein subunit alpha-11 [K04635]
* GNA13 (135888484): guanine nucleotide-binding protein subunit alpha-13 [K04639]
* CACNA1C (135877779): voltage-dependent calcium channel L type alpha-1C [K04850]
* CACNA1D (135880846): voltage-dependent calcium channel L type alpha-1D [K04851]
* CACNA1S (135877130): voltage-dependent calcium channel L type alpha-1S [K04857]
* KCNMA1 (135880933): potassium large conductance calcium-activated channel subfamily M alpha member 1 [K04936]
* KCNMB2 (135883910): potassium large conductance calcium-activated channel subfamily M beta member 2 [K04938]
* ITPR1 (135881195): inositol 1,4,5-triphosphate receptor type 1 [K04958]
* ITPR2 (135891334): inositol 1,4,5-triphosphate receptor type 2 [K04959]
* 135879459: arginine vasopressin [K05242]
* PLCB1 (135875577): phosphatidylinositol phospholipase C, beta [K05858; EC 3.1.4.11]
* PLCB4 (135875851): phosphatidylinositol phospholipase C, beta [K05858; EC 3.1.4.11]
* PLCB2 (135878567): phosphatidylinositol phospholipase C, beta [K05858; EC 3.1.4.11]
* PLCB3 (135880824): phosphatidylinositol phospholipase C, beta [K05858; EC 3.1.4.11]
* PRKCD (135880911): novel protein kinase C delta type [K06068; EC 2.7.11.13]
* PPP1CB (135876404): serine/threonine-protein phosphatase PP1 catalytic subunit [K06269; EC 3.1.3.16]
* PPP1CA (135878779): serine/threonine-protein phosphatase PP1 catalytic subunit [K06269; EC 3.1.3.16]
* PPP1CC (135890580): serine/threonine-protein phosphatase PP1 catalytic subunit [K06269; EC 3.1.3.16]
* 135891745: serine/threonine-protein phosphatase PP1 catalytic subunit [K06269; EC 3.1.3.16]
* PPP1R12A (135895718): protein phosphatase 1 regulatory subunit 12A [K06270]
* PRKG1 (135881243): cGMP-dependent protein kinase 1 [K07376; EC 2.7.11.12]
* ARHGEF12 (135889441): Rho guanine nucleotide exchange factor 12 [K07532]
* ADCY1 (135874580): adenylate cyclase 1 [K08041; EC 4.6.1.1]
* ADCY2 (135873748): adenylate cyclase 2 [K08042; EC 4.6.1.1]
* ADCY3 (135875951): adenylate cyclase 3 [K08043; EC 4.6.1.1]
* ADCY4 (135886629): adenylate cyclase 4 [K08044; EC 4.6.1.1]
* ADCY5 (135885396): adenylate cyclase 5 [K08045; EC 4.6.1.1]
* ADCY7 (135888621): adenylate cyclase 7 [K08047; EC 4.6.1.1]
* ADCY8 (135873922): adenylate cyclase 8 [K08048; EC 4.6.1.1]
* ADCY9 (135884336): adenylate cyclase 9 [K08049; EC 4.6.1.1]
* MYH11 (135884340): myosin heavy chain 9/10/11/14 [K10352]
* MYH9 (135887292): myosin heavy chain 9/10/11/14 [K10352]
* MYH10 (135887807): myosin heavy chain 9/10/11/14 [K10352]
* GUCY1A1 (135879301): guanylate cyclase soluble subunit alpha [K12318; EC 4.6.1.2]
* GUCY1A2 (135894645): guanylate cyclase soluble subunit alpha [K12318; EC 4.6.1.2]
* GUCY1B1 (135879346): guanylate cyclase soluble subunit beta [K12319; EC 4.6.1.2]
* 135884118: guanylate cyclase soluble subunit beta [K12319; EC 4.6.1.2]
* PPP1R12B (135877172): protein phosphatase 1 regulatory subunit 12B [K12329]
* MYL9 (135886637): myosin regulatory light chain 9 [K12755]
* 135877751: cytosolic phospholipase A2 epsilon-like [K16342; EC 3.1.1.4]
* ROCK2 (135876177): Rho-associated protein kinase 2 [K17388; EC 2.7.11.39]
* PRKCE (135875492): novel protein kinase C epsilon type [K18050; EC 2.7.11.13]
* PRKCQ (135876596): novel protein kinase C theta type [K18052; EC 2.7.11.13]
* PRKCB (135885161): classical protein kinase C beta type [K19662; EC 2.7.11.13]
* PRKCG (135893031): classical protein kinase C gamma type [K19663; EC 2.7.11.13]
